Siroheme biosynthesis in Niveispirillum lacus

Class: Porphyrin-containing compound metabolism. Proteins placed by automatic annotation (unreviewed entries).

Sub-pathway: sirohydrochlorin from precorrin-2
Step 1 of 1: precorrin-2 dehydrogenase (EC 1.3.1.76). Genes: cobA (CHU95_12260, A0A255YYG2), cobA (CHU95_07310, A0A255Z270)
  precorrin-2 + NAD(+) = sirohydrochlorin + NADH + 2 H(+) [RHEA:15613]
